L-serine biosynthesis in Halococcoides cellulosivorans

Class: Amino-acid biosynthesis. Proteins placed by automatic annotation (unreviewed entries).

Sub-pathway: L-serine from 3-phospho-D-glycerate
Step 1 of 3: phosphoglycerate dehydrogenase (EC 1.1.1.95). Genes: HARCEL1_03655 (A0A2R4WZB8)
  (2R)-3-phosphoglycerate + NAD(+) = 3-phosphooxypyruvate + NADH + H(+) [RHEA:12641]

Not placed at a step:
Other members. Genes: serB (HARCEL1_13170, A0A2R4X4E2)
